Rhodothermus marinus AA2-13

Carbohydrate-active enzymes of this genome, by CAZy family (locus or protein name [GenBank protein]).
Taxonomy ID: 29549
Lineage: cellular organisms; Bacteria; Pseudomonadati; FCB group; Bacteroidota/Chlorobiota group; Rhodothermota; Rhodothermia; Rhodothermales; Rhodothermaceae; Rhodothermus
Glycoside Hydrolases (GH) in 55 proteins; GlycosylTransferases (GT) in 52 proteins; Polysaccharide Lyases (PL) in 6 proteins; Carbohydrate Esterases (CE) in 5 proteins; Carbohydrate-Binding Modules (CBM) in 10 proteins

GH2
  RmaAA213_21080 [BBM70262.1]
  RmaAA213_12500 [BBM69404.1]
GH3
  RmaAA213_22420 [BBM70396.1]
  RmaAA213_14230 [BBM69577.1]
  RmaAA213_05610 [BBM68715.1]
  RmaAA213_11230 [BBM69277.1]
  RmaAA213_09680 [BBM69122.1]
  RmaAA213_11220 [BBM69276.1]
  RmaAA213_27930 [BBM70947.1]
GH5
  RmaAA213_00250 [BBM68179.1]
GH10
  RmaAA213_11150 [BBM69269.1]
GH12
  RmaAA213_17880 [BBM69942.1]
GH13
  RmaAA213_02860 [BBM68440.1]
  RmaAA213_19830 [BBM70137.1]
  RmaAA213_00600 [BBM68214.1]
GH15
  RmaAA213_10260 [BBM69180.1]
GH16
  RmaAA213_01130 [BBM68267.1]
GH18
  RmaAA213_15020 [BBM69656.1]
GH20
  RmaAA213_29710 (ChB) [BBM71125.1]
GH23+CBM50+CBM50+CBM50+CBM50
  RmaAA213_02150 [BBM68369.1]
GH26
  RmaAA213_04920 [BBM68646.1]
GH27
  RmaAA213_27760 [BBM70930.1]
GH28
  RmaAA213_25560 [BBM70710.1]
GH31
  RmaAA213_18490 [BBM70003.1]
  RmaAA213_27820 [BBM70936.1]
GH32
  RmaAA213_07110 [BBM68865.1]
GH35
  RmaAA213_16400 [BBM69794.1]
GH37
  RmaAA213_01220 [BBM68276.1]
GH51
  RmaAA213_05000 (Abf2) [BBM68654.1]
GH53
  RmaAA213_16410 (GalA) [BBM69795.1]
GH63
  RmaAA213_05290 [BBM68683.1]
  RmaAA213_19440 (fragment) [BBM70098.1]
GH67
  RmaAA213_11210 (AguA) [BBM69275.1]
GH77
  RmaAA213_10460 (MalQ) [BBM69200.1]
GH78
  RmaAA213_07180 [BBM68872.1]
GH94
  RmaAA213_14280 [BBM69582.1]
GH95
  RmaAA213_00870 [BBM68241.1]
GH97
  RmaAA213_03850 (AglA) [BBM68539.1]
  RmaAA213_05010 [BBM68655.1]
GH105
  RmaAA213_26390 [BBM70793.1]
GH115
  RmaAA213_05510 [BBM68705.1]
GH130
  RmaAA213_03790 [BBM68533.1]
  RmaAA213_27910 [BBM70945.1]
  RmaAA213_03780 [BBM68532.1]
  RmaAA213_26070 [BBM70761.1]
GH130+GH130
  RmaAA213_27920 [BBM70946.1]
GH144
  RmaAA213_14240 [BBM69578.1]
  RmaAA213_14220 [BBM69576.1]
GH146
  RmaAA213_05030 [BBM68657.1]
GH147
  RmaAA213_05150 [BBM68669.1]
GH171
  RmaAA213_23760 [BBM70530.1]
GT1
  RmaAA213_04710 [BBM68625.1]
  RmaAA213_27430 [BBM70897.1]
GT2
  RmaAA213_11780 [BBM69332.1]
  RmaAA213_09250 [BBM69079.1]
  RmaAA213_24330 [BBM70587.1]
  RmaAA213_06020 [BBM68756.1]
  RmaAA213_08550 [BBM69009.1]
  RmaAA213_20380 [BBM70192.1]
  RmaAA213_11970 [BBM69351.1]
  RmaAA213_29280 [BBM71082.1]
  RmaAA213_02200 [BBM68374.1]
  RmaAA213_12140 [BBM69368.1]
  RmaAA213_15530 [BBM69707.1]
  RmaAA213_18830 [BBM70037.1]
  RmaAA213_11790 [BBM69333.1]
  RmaAA213_28940 [BBM71048.1]
GT4
  RmaAA213_13870 [BBM69541.1]
  RmaAA213_12020 [BBM69356.1]
  RmaAA213_09300 [BBM69084.1]
  RmaAA213_15570 [BBM69711.1]
  RmaAA213_29240 [BBM71078.1]
  RmaAA213_11720 [BBM69326.1]
  RmaAA213_12060 [BBM69360.1]
  RmaAA213_12080 [BBM69362.1]
  RmaAA213_08560 [BBM69010.1]
  RmaAA213_02450 [BBM68399.1]
  RmaAA213_28930 [BBM71047.1]
  RmaAA213_20240 [BBM70178.1]
  RmaAA213_11860 [BBM69340.1]
  RmaAA213_29180 [BBM71072.1]
  RmaAA213_06010 [BBM68755.1]
  RmaAA213_12100 [BBM69364.1]
  RmaAA213_29190 [BBM71073.1]
  RmaAA213_12010 [BBM69355.1]
  RmaAA213_12090 [BBM69363.1]
  RmaAA213_27900 [BBM70944.1]
  RmaAA213_12070 [BBM69361.1]
  RmaAA213_23890 [BBM70543.1]
  RmaAA213_15180 [BBM69672.1]
GT5
  RmaAA213_18500 (fragment) [BBM70004.1]
  RmaAA213_21490 (GlgA) [BBM70303.1]
GT20
  RmaAA213_10240 [BBM69178.1]
GT26
  RmaAA213_09320 (fragment) [BBM69086.1]
GT28
  RmaAA213_28790 (MurG) [BBM71033.1]
GT35
  RmaAA213_19800 (MalP) [BBM70134.1]
GT51
  RmaAA213_02740 [BBM68428.1]
  RmaAA213_11640 (MtgA) [BBM69318.1]
GT55
  RmaAA213_05280 [BBM68682.1]
GT78
  RmaAA213_12850 [BBM69439.1]
GT119
  RmaAA213_06610 (RodA) [BBM68815.1]
  RmaAA213_28800 [BBM71034.1]
GTnc
  RmaAA213_05990 [BBM68753.1]
PL1
  RmaAA213_25570 [BBM70711.1]
PL6
  RmaAA213_12290 [BBM69383.1]
PL9
  RmaAA213_25550 (PeL) [BBM70709.1]
PL17
  RmaAA213_12300 [BBM69384.1]
PL26
  RmaAA213_22520 [BBM70406.1]
PL39
  RmaAA213_12330 [BBM69387.1]
CE8
  RmaAA213_26380 [BBM70792.1]
CE14
  RmaAA213_22530 [BBM70407.1]
  RmaAA213_07000 [BBM68854.1]
CE15
  RmaAA213_28220 [BBM70976.1]
CE20
  RmaAA213_17890 [BBM69943.1]
CBM35+CBM35
  RmaAA213_26090 [BBM70763.1]
CBM35+GH26
  RmaAA213_00160 [BBM68170.1]
CBM48+GH13
  RmaAA213_20560 (GlgB) [BBM70210.1]
  RmaAA213_20550 (GlgX) [BBM70209.1]
CBM50
  RmaAA213_01820 [BBM68336.1]
CBM57
  RmaAA213_11920 [BBM69346.1]
CBM98+CBM48+GH13
  RmaAA213_02850 [BBM68439.1]
CBM108
  RmaAA213_02490 [BBM68403.1]